Serotonin receptors

Organism: Canis familiaris
Source: Reactome R-CFA-390666

Inferred computationally, by protein orthology, from the curated human pathway; names of forms and residue numbers follow that pathway's proteins.

Evidence (PubMed): 17897004, 7938165

Parent pathway: Amine ligand-binding receptors

Steps (the source gives no order):

Reaction 1: 5-HT2 receptor can bind serotonin
Inputs: 5HT [extracellular region] + HTR2A-C [plasma membrane]
Outputs: HTR2A-C:5HT [plasma membrane]
Where:
  5HT = serotonin(1+)
  HTR2A-C = any of HTR2A, HTR2B, HTR2C
  HTR2A-C:5HT = complex of 5HT, HTR2A-C
Evidence (PubMed): 1330647, 8809227, 8143856, 7895773, 8078486
Leads on, in another pathway, to: Liganded Gq-activating GPCRs bind inactive heterotrimeric Gq (in G alpha (q) signalling events)

Reaction 2: 5-HT4, 6 and 7 receptors can bind serotonin
Inputs: 5HT [extracellular region] + HTR4,6,7 [plasma membrane]
Outputs: HTR4,6,7:5HT [plasma membrane]
Where:
  HTR4,6,7 = any of HTR4, HTR6, HTR7
  HTR4,6,7:5HT = complex of 5HT, HTR4,6,7
Evidence (PubMed): 9603189, 9303561, 9651336, 8522988, 9349523, 12860470

Reaction 3: HTR1A binds HTR1A antagonists
Inputs: Homologues of HTR1A [plasma membrane] + HTR1A antagonists [extracellular region]
Outputs: HTR1A:HTR1A Antagonist drugs [plasma membrane]
Where:
  Homologues of HTR1A = any of A0A8I3NAA7, HTR1A
  HTR1A antagonists = any of R41 468, R-6238, pindolol, BC-105, R-64766, sertindol, TP-21, corynine, zotepine, NC-123, chlorpromazine, R-6218, R-1625, HP-873
  R41 468 = ketanserin [Guide to Pharmacology:88]
  R-6238 = pimozide [Guide to Pharmacology:90]
  pindolol = pindolol [Guide to Pharmacology:91]
  BC-105 = pizotifen [Guide to Pharmacology:93]
  R-64766 = risperidone [Guide to Pharmacology:96]
  sertindol = sertindole [Guide to Pharmacology:98]
  TP-21 = thioridazine [Guide to Pharmacology:100]
  corynine = yohimbine [Guide to Pharmacology:102]
  zotepine = zotepine [Guide to Pharmacology:103]
  NC-123 = mesoridazine [Guide to Pharmacology:7227]
  chlorpromazine = chlorpromazine [Guide to Pharmacology:83]
  R-6218 = fluspirilene [Guide to Pharmacology:85]
  R-1625 = haloperidol [Guide to Pharmacology:86]
  HP-873 = iloperidone [Guide to Pharmacology:87]
  HTR1A:HTR1A Antagonist drugs = complex of Homologues of HTR1A, HTR1A antagonists
Evidence (PubMed): 9205951, 9336327, 9760039, 15628665, 11454652, 15689356, 10715164, 1386736, 9048968, 9550290, 10611634, 16330560, 11750183, 8935801, 9495870, 11714892, 15357957, 9067310, 15887956, 12527336, 9851589, 20518729, 11512051, 9732398

Reaction 4: HTR1 and 5A receptors can bind serotonin
Inputs: 5HT [extracellular region] + HTR1B,D,E,F,HTR5A [plasma membrane]
Outputs: HTR1B,D,E,F,HTR5A:5HT [plasma membrane]
Where:
  HTR1B,D,E,F,HTR5A = any of HTR1B, HTR1D, HTR1E, HTR1F, HTR5A
  HTR1B,D,E,F,HTR5A:5HT = complex of 5HT, HTR1B,D,E,F,HTR5A
Evidence (PubMed): 9865521, 1330647, 1565658, 8380639, 1513320, 1315531, 12145108
Leads on, in another pathway, to: Liganded Gi-activating GPCRs bind inactive heterotrimeric G-protein Gi (in G alpha (i) signalling events)

Reaction 5: HTR1A binds HTR1A agonists
Inputs: Homologues of HTR1A [plasma membrane] + HTR1A agonists [extracellular region]
Outputs: HTR1A:HTR1A agonists [plasma membrane]
Where:
  HTR1A agonists = any of apomorphine, ORG-5222, Lu AA21004, dironyl, GR-85548A, aripiprazole, CB-154, LY-170053, buspirone, CP-88059, pergolide, cabergoline, HF-1854, BIMT-17, VML-251, 311C90, vilazodone, ZM-204636, MK-462, UK 116044, GR-43175C, lisuride, flesinoxan
  apomorphine = apomorphine [Guide to Pharmacology:33]
  ORG-5222 = asenapine [Guide to Pharmacology:22]
  Lu AA21004 = vortioxetine [Guide to Pharmacology:7351]
  dironyl = terguride [Guide to Pharmacology:56]
  GR-85548A = naratriptan [Guide to Pharmacology:45]
  aripiprazole = aripiprazole [Guide to Pharmacology:34]
  CB-154 = bromocriptine [Guide to Pharmacology:35]
  LY-170053 = olanzapine [Guide to Pharmacology:47]
  buspirone = buspirone [Guide to Pharmacology:36]
  CP-88059 = ziprasidone [Guide to Pharmacology:59]
  pergolide = pergolide [Guide to Pharmacology:48]
  cabergoline = cabergoline [Guide to Pharmacology:37]
  HF-1854 = clozapine [Guide to Pharmacology:38]
  BIMT-17 = flibanserin [Guide to Pharmacology:8182]
  VML-251 = frovatriptan [Guide to Pharmacology:7191]
  311C90 = zolmitriptan [Guide to Pharmacology:60]
  vilazodone = vilazodone [Guide to Pharmacology:7427]
  ZM-204636 = quetiapine [Guide to Pharmacology:50]
  MK-462 = rizatriptan [Guide to Pharmacology:51]
  UK 116044 = eletriptan [Guide to Pharmacology:40]
  GR-43175C = sumatriptan [Guide to Pharmacology:54]
  lisuride = lisuride [Guide to Pharmacology:43]
  flesinoxan = flesinoxan [Guide to Pharmacology:1]
  HTR1A:HTR1A agonists = complex of Homologues of HTR1A, HTR1A agonists
Evidence (PubMed): 9205951, 9760039, 3041384, 10193663, 19499624, 12388666, 12177684, 1386736, 9550290, 9986723, 8935801, 15341484, 9732398, 12784105, 21486038

Reaction 6: HTR1A binds 5HT
Inputs: 5HT [extracellular region] + Homologues of HTR1A [plasma membrane]
Outputs: HTR1A:5HT [plasma membrane]
Where:
  HTR1A:5HT = complex of 5HT, Homologues of HTR1A
Evidence (PubMed): 9865521, 1330647, 12145108

Genes (13): A0A8I3NAA7, HTR1A, HTR1B, HTR1D, HTR1E, HTR1F, HTR2A, HTR2B, HTR2C, HTR4, HTR5A, HTR6, HTR7